DTDP-L-rhamnose biosynthesis in Pseudarthrobacter sulfonivorans

Class: Carbohydrate biosynthesis. Proteins placed by automatic annotation (unreviewed entries).

Other members. Genes: AU252_18375 (A0A0U3RCC0)
